EMBL GEMs Natranaerobius trueperi DSM 18760: Vitamins and Cofactor Biosynthesis
Organism: Natranaerobius trueperi DSM 18760
6 reactions and 4 genes.
The model file names no subsystems; reactions are grouped by the subsystem or pathway that their identifiers have in BiGG, VMH, KEGG or MetaCyc, so a group may be only a fragment of its pathway.

reaction | equation | compartment | EC | gene rule | PMID
Acyl Carrier Protein Synthase | Coenzyme A + H2O -> 2 H+ + Pantetheine 4'-phosphate + Adenosine 3',5'-bisphosphate | cytosol | 3.6.1.- | WP_089022531.1 | -
Hydroxymethylpyrimidine kinase (CTP) | 4-Amino-5-hydroxymethyl-2-methylpyrimidine + CTP -> 4-Amino-2-methyl-5-phosphomethylpyrimidine + CDP + H+ | cytosol | - | WP_089022689.1 | -
Hydroxymethylpyrimidine kinase (UTP) | 4-Amino-5-hydroxymethyl-2-methylpyrimidine + UTP -> 4-Amino-2-methyl-5-phosphomethylpyrimidine + H+ + UDP | cytosol | - | WP_089022689.1 | -
Hydroxymethylpyrimidine kinase (GTP) | 4-Amino-5-hydroxymethyl-2-methylpyrimidine + GTP -> 4-Amino-2-methyl-5-phosphomethylpyrimidine + GDP + H+ | cytosol | - | WP_089022689.1 | -
2C-methyl-D-erythritol 2,4 cyclodiphosphate dehydratase | 2-C-methyl-D-erythritol 2,4-cyclodiphosphate + H+ + Ferredoxin (reduced form 4:2) -> 1-hydroxy-2-methyl-2-(E)-butenyl 4-diphosphate + H2O + Ferredoxin (oxidized form 4:2) | cytosol | - | WP_089023054.1 | -
Phosphopantothenate-cysteine ligase | D-4'-Phosphopantothenate + CTP + L-Cysteine -> N-((R)-4-Phosphopantothenoyl)-L-cysteine + CDP + H+ + Phosphate | cytosol | 6.3.2.5 | WP_089023139.1 | -

Genes: WP_089022531.1, WP_089022689.1, WP_089023054.1, WP_089023139.1